7,8-dihydroneopterin triphosphate biosynthesis in Pedobacter nutrimenti

Class: Cofactor biosynthesis. Proteins placed by automatic annotation (unreviewed entries).

Sub-pathway: 7,8-dihydroneopterin triphosphate from GTP
Step 1 of 1: GTP cyclohydrolase I (EC 3.5.4.16). Genes: folE (B0O44_102169, A0A318UJW2)
  GTP + H2O = 7,8-dihydroneopterin 3'-triphosphate + formate + H(+) [RHEA:17473]
